Organism: Carpinus fangiana
Source: MapMan bin assignment (PLAZA 5.0)

Genes assigned to this bin (2):
- Cfa013868
- Cfa022453

MapMan bin: Coenzyme metabolism > iron-sulfur cluster assembly machinery > cytosolic CIA system > assembly phase > electron donor complex > component DRE2
Identifier: 7.11.3.1.1.1
Parent bin: Coenzyme metabolism > iron-sulfur cluster assembly machinery > cytosolic CIA system > assembly phase > electron donor complex
